Gluconeogenesis in Puniceicoccus vermicola

Class: Carbohydrate biosynthesis. Proteins placed by automatic annotation (unreviewed entries).

Member: phosphoenolpyruvate carboxykinase (GTP) (EC 4.1.1.32). Genes: pckG (H5P30_19070, A0A7X1B1H5)
  oxaloacetate + GTP = phosphoenolpyruvate + GDP + CO2 [RHEA:10388]
Member: glucose-6-phosphate isomerase (EC 5.3.1.9). Genes: pgi (H5P30_06055, A0A7X1AWM6)
  alpha-D-glucose 6-phosphate = beta-D-fructose 6-phosphate [RHEA:11816]
Member: triose-phosphate isomerase (EC 5.3.1.1). Genes: tpiA (H5P30_14790, A0A7X1B008)
  D-glyceraldehyde 3-phosphate = dihydroxyacetone phosphate [RHEA:18585]
